MapMan bin: Protein homeostasis > protein quality control > smallHsp holdase chaperone activities
Species: Amborella trichopoda
Database: MapMan bin assignment (PLAZA 5.0)
Identifier: 19.1.8
Parent bin: Protein homeostasis > protein quality control
Child terms with annotated genes: Protein homeostasis > protein quality control > smallHsp holdase chaperone activities > class-C-I protein (8); Protein homeostasis > protein quality control > smallHsp holdase chaperone activities > class-PX protein (1); Protein homeostasis > protein quality control > smallHsp holdase chaperone activities > class-C-II protein (5); Protein homeostasis > protein quality control > smallHsp holdase chaperone activities > class-C-VI protein (1)

Protein homeostasis > protein quality control > smallHsp holdase chaperone activities > class-C-I protein (8):
ATR0026G009, ATR0210G003, ATR0210G015, ATR0210G042, ATR0210G044, ATR0680G253, ATR0829G101, ATR0829G189

Protein homeostasis > protein quality control > smallHsp holdase chaperone activities > class-PX protein (1):
ATR0564G538

Protein homeostasis > protein quality control > smallHsp holdase chaperone activities > class-C-II protein (5):
ATR0051G009, ATR0051G049, ATR0051G006, ATR0051G012, ATR0051G035

Protein homeostasis > protein quality control > smallHsp holdase chaperone activities > class-C-VI protein (1):
- ATR1088G045
